Gut microbiome atlas model msp_0995: Lysine biosynthesis
Organism: unclassified Oribacterium (metagenomic species pangenome msp_0995)
15 reactions.
The model file names no subsystems; reactions are grouped by the subsystem or pathway that their identifiers have in BiGG, VMH, KEGG or MetaCyc, so a group may be only a fragment of its pathway.

reaction | equation | compartment | EC | gene rule | PMID
rxn01423: L-2-Aminoadipate:2-oxoglutarate aminotransferase | 2-Oxoglutarate + L-2-Aminoadipate <-> L-Glutamate + 2-Oxoadipate | cytosol | 2.6.1.39 | - | -
rxn03086: Acetyl-L,L-diaminopimelate aminotransferase | 2-Oxoglutarate + N-acetyl-LL-2,6-diaminopimelate <-> L-Glutamate + L-2-Acetamido-6-oxopimelate | cytosol | 2.6.1.- | - | -
rxn03087: N-Succinyl-L-2,6-diaminoheptanedioate:2-ocoglytarate | 2-Oxoglutarate + N-Succinyl-L-2,6-diaminopimelate <-> L-Glutamate + N-Succinyl-L-2-amino-6-oxopimelate | cytosol | 2.6.1.17 | - | -
rxn03030: Acetyl-CoA:L-2,3,4,5-tetrahydrodipicolinate N2-acetyltransferase | H2O + Acetyl-CoA + tetrahydrodipicolinate <-> CoA + L-2-Acetamido-6-oxopimelate | cytosol | 2.3.1.89 | - | -
rxn01972: N6-Acetyl-LL-2,6-diaminoheptanedioate amidohydrolase | H2O + N-acetyl-LL-2,6-diaminopimelate -> Acetate + LL-2,6-Diaminopimelate | cytosol | 3.5.1.47 | - | -
rxn01973: N-Succinyl-LL-2,6-diaminoheptanedioate amidohydrolase | H2O + N-Succinyl-L-2,6-diaminopimelate <-> Succinate + LL-2,6-Diaminopimelate | cytosol | 3.5.1.18 | - | -
rxn01974: LL-2,6-Diaminoheptanedioate 2-epimerase | LL-2,6-Diaminopimelate <-> meso-2,6-Diaminopimelate | cytosol | 5.1.1.7 | - | -
rxn00313: meso-2,6-Diaminoheptanedioate carboxy-lyase | H+ + meso-2,6-Diaminopimelate -> CO2 + L-Lysine | cytosol | 4.1.1.20 | - | -
rxn00510: N6-(L-1,3-Dicarboxypropyl)-L-lysine:NAD+ oxidoreductase | NADH + 2-Oxoglutarate + L-Lysine + H+ -> H2O + NAD + Saccharopine | cytosol | 1.5.1.7 | - | -
rxn01991: meso-2,6-diaminoheptanedioate:NADP+ oxidoreductase (deaminating) | H2O + NADP + meso-2,6-Diaminopimelate <-> NADPH + NH3 + H+ + L-2-Amino-6-oxopimelate | cytosol | 1.4.1.16 | - | -
rxn02011: UDP-N-acetylmuramoyl-L-alanyl-D-glutamate:meso-2,6- | ATP + meso-2,6-Diaminopimelate + UDP-N-acetylmuramoyl-L-alanyl-D-glutamate -> ADP + Phosphate + H+ + UDP-N-acetylmuramoyl-L-alanyl-D-gamma-glutamyl-meso-2-6-diaminopimelate | cytosol | 6.3.2.13 | - | -
rxn03164: UDP-N-acetylmuramoyl-L-alanyl-D-glutamyl-meso-2,6- | ATP + Ala-Ala + UDP-N-acetylmuramoyl-L-alanyl-D-gamma-glutamyl-meso-2-6-diaminopimelate -> ADP + Phosphate + H+ + UDP-N-acetylmuramoyl-L-alanyl-D-glutamyl-6-carboxy-L-lysyl-D-alanyl- D-alanine | cytosol | 6.3.2.10, 6.3.2.15 | - | -
rxn07441: LL-2,6-diaminoheptanedioate:2-oxoglutarate aminotransferase | 2-Oxoglutarate + LL-2,6-Diaminopimelate -> H2O + L-Glutamate + H+ + tetrahydrodipicolinate | cytosol | 2.6.1.83 | - | -
rxn02928: 2,3,4,5-Tetrahydrodipicolinate:NAD+ oxidoreductase | NAD + tetrahydrodipicolinate <-> NADH + H+ + Dihydrodipicolinate | cytosol | 1.3.1.26 | - | -
rxn02929: 2,3,4,5-Tetrahydrodipicolinate:NADP+ oxidoreductase | NADP + tetrahydrodipicolinate <-> NADPH + H+ + Dihydrodipicolinate | cytosol | 1.3.1.26 | - | -